Purine metabolism - Flavobacterium sediminilitoris
KEGG pathway fsd00230
Organism: Flavobacterium sediminilitoris (Prokaryotes > Bacteria > Bacteroidota > Flavobacterium)
Genes are placed on KEGG's reference pathway by orthology. The organism may not use every step.
Class: Metabolism > Nucleotide metabolism

## De novo purine biosynthesis, PRPP + glutamine => IMP (module M00048, complete in this genome)
1. 5-Phospho-alpha-D-ribose 1-diphosphate + L-Glutamine => 5-Phosphoribosylamine. 5-Phosphoribosylamine + Diphosphate + L-Glutamate <=> L-Glutamine + 5-Phospho-alpha-D-ribose 1-diphosphate + H2O (R01072, EC 2.4.2.14). Catalysed by amidophosphoribosyltransferase: LXD69_03975.
2. 5-Phosphoribosylamine => 5'-Phosphoribosylglycinamide. ATP + 5-Phosphoribosylamine + Glycine <=> ADP + Orthophosphate + 5'-Phosphoribosylglycinamide (R04144, EC 6.3.4.13). Catalysed by phosphoribosylamine---glycine ligase: purD (LXD69_05395).
3. 5'-Phosphoribosylglycinamide => 5'-Phosphoribosyl-N-formylglycinamide. 10-Formyltetrahydrofolate + 5'-Phosphoribosylglycinamide <=> Tetrahydrofolate + 5'-Phosphoribosyl-N-formylglycinamide (R04325, EC 2.1.2.2). Catalysed by phosphoribosylglycinamide formyltransferase 1: LXD69_06125. Alternatively: Formate + ATP + 5'-Phosphoribosylglycinamide <=> ADP + Orthophosphate + 5'-Phosphoribosyl-N-formylglycinamide (R06974, EC 6.3.1.21). Catalysed by phosphoribosylglycinamide formyltransferase 2: purT (LXD69_02555).
4. 5'-Phosphoribosyl-N-formylglycinamide => 2-(Formamido)-N1-(5'-phosphoribosyl)acetamidine. ATP + 5'-Phosphoribosyl-N-formylglycinamide + L-Glutamine + H2O <=> ADP + Orthophosphate + 2-(Formamido)-N1-(5'-phosphoribosyl)acetamidine + L-Glutamate (R04463, EC 6.3.5.3). Catalysed by phosphoribosylformylglycinamidine synthase: purL (LXD69_13020).
5. 2-(Formamido)-N1-(5'-phosphoribosyl)acetamidine => Aminoimidazole ribotide. ATP + 2-(Formamido)-N1-(5'-phosphoribosyl)acetamidine <=> ADP + Orthophosphate + Aminoimidazole ribotide (R04208, EC 6.3.3.1). Catalysed by phosphoribosylformylglycinamidine cyclo-ligase: LXD69_12125.
6. Aminoimidazole ribotide => 5-Carboxyamino-1-(5-phospho-D-ribosyl)imidazole. ATP + Aminoimidazole ribotide + HCO3- <=> ADP + Orthophosphate + 5-Carboxyamino-1-(5-phospho-D-ribosyl)imidazole (R07404, EC 6.3.4.18). Catalysed by 5-(carboxyamino)imidazole ribonucleotide synthase: LXD69_01150.
7. 5-Carboxyamino-1-(5-phospho-D-ribosyl)imidazole <=> 1-(5-Phospho-D-ribosyl)-5-amino-4-imidazolecarboxylate (R07405, EC 5.4.99.18). Catalysed by 5-(carboxyamino)imidazole ribonucleotide mutase: purE (LXD69_01155).
8. 1-(5-Phospho-D-ribosyl)-5-amino-4-imidazolecarboxylate <=> 1-(5'-Phosphoribosyl)-5-amino-4-(N-succinocarboxamide)-imidazole. ATP + 1-(5-Phospho-D-ribosyl)-5-amino-4-imidazolecarboxylate + L-Aspartate <=> ADP + Orthophosphate + 1-(5'-Phosphoribosyl)-5-amino-4-(N-succinocarboxamide)-imidazole (R04591, EC 6.3.2.6). Catalysed by phosphoribosylaminoimidazole-succinocarboxamide synthase: LXD69_11870.
9. 1-(5'-Phosphoribosyl)-5-amino-4-(N-succinocarboxamide)-imidazole <=> 1-(5'-Phosphoribosyl)-5-amino-4-imidazolecarboxamide. 1-(5'-Phosphoribosyl)-5-amino-4-(N-succinocarboxamide)-imidazole <=> Fumarate + 1-(5'-Phosphoribosyl)-5-amino-4-imidazolecarboxamide (R04559, EC 4.3.2.2). Catalysed by adenylosuccinate lyase: purB (LXD69_09065).
10. 1-(5'-Phosphoribosyl)-5-amino-4-imidazolecarboxamide => 1-(5'-Phosphoribosyl)-5-formamido-4-imidazolecarboxamide. 10-Formyltetrahydrofolate + 1-(5'-Phosphoribosyl)-5-amino-4-imidazolecarboxamide <=> Tetrahydrofolate + 1-(5'-Phosphoribosyl)-5-formamido-4-imidazolecarboxamide (R04560, EC 2.1.2.3). Catalysed by phosphoribosylaminoimidazolecarboxamide formyltransferase / IMP cyclohydrolase: purH (LXD69_03020).
11. 1-(5'-Phosphoribosyl)-5-formamido-4-imidazolecarboxamide <=> IMP. IMP + H2O <=> 1-(5'-Phosphoribosyl)-5-formamido-4-imidazolecarboxamide (R01127, EC 3.5.4.10). Catalysed by phosphoribosylaminoimidazolecarboxamide formyltransferase / IMP cyclohydrolase: purH.

## Guanine ribonucleotide biosynthesis, IMP => GDP,GTP (module M00050, complete in this genome)
1. IMP => Xanthosine 5'-phosphate. IMP + NAD+ + H2O <=> Xanthosine 5'-phosphate + NADH + H+ (R01130, EC 1.1.1.205). Catalysed by IMP dehydrogenase: guaB (LXD69_14795).
2. Xanthosine 5'-phosphate => GMP. ATP + Xanthosine 5'-phosphate + Ammonia <=> AMP + Diphosphate + GMP (R01230, EC 6.3.5.2). Catalysed by GMP synthase (glutamine-hydrolysing): guaA (LXD69_12130). Alternatively: ATP + Xanthosine 5'-phosphate + L-Glutamine + H2O <=> AMP + Diphosphate + GMP + L-Glutamate (R01231, EC 6.3.5.2). Catalysed by GMP synthase (glutamine-hydrolysing): guaA.
3. GMP <=> GDP. ATP + GMP <=> ADP + GDP (R00332, EC 2.7.4.8). Catalysed by guanylate kinase: gmk (LXD69_04465).
4. GDP <=> GTP. ATP + GDP <=> ADP + GTP (R00330, EC 2.7.4.6). Catalysed by nucleoside-diphosphate kinase: LXD69_10510.

## Adenine ribonucleotide biosynthesis, IMP => ADP,ATP (module M00049, complete in this genome)
1. IMP => N6-(1,2-Dicarboxyethyl)-AMP. GTP + IMP + L-Aspartate <=> GDP + Orthophosphate + N6-(1,2-Dicarboxyethyl)-AMP (R01135, EC 6.3.4.4). Catalysed by adenylosuccinate synthase: LXD69_04485, LXD69_12305.
2. N6-(1,2-Dicarboxyethyl)-AMP => AMP. N6-(1,2-Dicarboxyethyl)-AMP <=> Fumarate + AMP (R01083, EC 4.3.2.2). Catalysed by adenylosuccinate lyase: purB.
3. AMP <=> ADP. ATP + AMP <=> 2 ADP (R00127, EC 2.7.4.3). Catalysed by adenylate kinase: LXD69_01135.
4. ADP <=> ATP. ATP + NDP <=> ADP + Nucleoside triphosphate (R00331, EC 2.7.4.6). Catalysed by nucleoside-diphosphate kinase: LXD69_10510.

## Deoxyribonucleotide biosynthesis, ADP/GDP/CDP/UDP => dATP/dGTP/dCTP/dUTP (module M00053, complete in this genome)
1. ADP => dADP. dADP + Thioredoxin disulfide + H2O <=> Thioredoxin + ADP (R02017, EC 1.17.4.1). Catalysed by ribonucleoside-diphosphate reductase alpha chain: LXD69_03815; ribonucleoside-diphosphate reductase beta chain: LXD69_03820.
2. dADP <=> dATP. ATP + dADP <=> ADP + dATP (R01137, EC 2.7.4.6). Catalysed by nucleoside-diphosphate kinase: LXD69_10510.
3. New starting compound: GDP => dGDP. dGDP + Thioredoxin disulfide + H2O <=> GDP + Thioredoxin (R02019, EC 1.17.4.1). Catalysed by ribonucleoside-diphosphate reductase alpha chain: LXD69_03815; ribonucleoside-diphosphate reductase beta chain: LXD69_03820.
4. dGDP <=> dGTP. ATP + dGDP <=> ADP + dGTP (R01857, EC 2.7.4.6). Catalysed by nucleoside-diphosphate kinase: LXD69_10510.
5. New starting compound: CDP => dCDP. dCDP + Thioredoxin disulfide + H2O <=> Thioredoxin + CDP (R02024, EC 1.17.4.1). Catalysed by ribonucleoside-diphosphate reductase alpha chain: LXD69_03815; ribonucleoside-diphosphate reductase beta chain: LXD69_03820.
6. dCDP => dCTP. ATP + dCDP <=> ADP + dCTP (R02326, EC 2.7.4.6). Catalysed by nucleoside-diphosphate kinase: LXD69_10510.
7. New starting compound: UDP => dUDP. dUDP + Thioredoxin disulfide + H2O <=> Thioredoxin + UDP (R02018, EC 1.17.4.1). Catalysed by ribonucleoside-diphosphate reductase alpha chain: LXD69_03815; ribonucleoside-diphosphate reductase beta chain: LXD69_03820.
8. dUDP => dUTP. ATP + dUDP <=> ADP + dUTP (R02331, EC 2.7.4.6). Catalysed by nucleoside-diphosphate kinase: LXD69_10510.

## Guanine ribonucleotide degradation, GMP => Urate (module M00959, partly present)
1. GMP => Guanosine. GMP + H2O <=> Guanosine + Orthophosphate (R01227, EC 3.1.3.5). Catalysed by 5'-nucleotidase: LXD69_11085; 5'/3'-nucleotidase: surE (LXD69_07055).
2. Guanosine <=> Guanine. Guanosine + Orthophosphate <=> Guanine + alpha-D-Ribose 1-phosphate (R02147, EC 2.4.2.1). Catalysed by purine-nucleoside phosphorylase: LXD69_01895, LXD69_09350.
3. Guanine => Xanthine. Reaction R01676. No gene is listed for this step.
4. Xanthine => Urate. Reaction R02103 or R02107. No gene is listed for this step.

## Further reactions
- IMP => Inosine. IMP + H2O <=> Inosine + Orthophosphate (R01126, EC 3.1.3.5). Catalysed by 5'-nucleotidase: LXD69_11085; 5'/3'-nucleotidase: surE.
- AMP => Adenosine. AMP + H2O <=> Adenosine + Orthophosphate (R00183, EC 3.1.3.5). Catalysed by 5'-nucleotidase: LXD69_11085; 5'/3'-nucleotidase: surE.
- Inosine <=> Hypoxanthine. Inosine + Orthophosphate <=> Hypoxanthine + alpha-D-Ribose 1-phosphate (R01863, EC 2.4.2.1). Catalysed by purine-nucleoside phosphorylase: LXD69_01895, LXD69_09350.
- D-Ribose 5-phosphate => 5-Phospho-alpha-D-ribose 1-diphosphate. ATP + D-Ribose 5-phosphate <=> AMP + 5-Phospho-alpha-D-ribose 1-diphosphate (R01049, EC 2.7.6.1). Catalysed by ribose-phosphate pyrophosphokinase: LXD69_04150, prs (LXD69_04565).
- 1-(5'-Phosphoribosyl)-5-amino-4-imidazolecarboxamide <=> 5-Amino-4-imidazolecarboxyamide. 1-(5'-Phosphoribosyl)-5-amino-4-imidazolecarboxamide + Diphosphate <=> 5-Amino-4-imidazolecarboxyamide + 5-Phospho-alpha-D-ribose 1-diphosphate (R04378, EC 2.4.2.7). Catalysed by adenine phosphoribosyltransferase: LXD69_10285.
- Adenine <=> Deoxyadenosine. Deoxyadenosine + Orthophosphate <=> Adenine + 2-Deoxy-D-ribose 1-phosphate (R02557, EC 2.4.2.1). Catalysed by purine-nucleoside phosphorylase: LXD69_01895, LXD69_09350.
- Deoxyadenosine => dAMP. ATP + Deoxyadenosine <=> ADP + dAMP (R02089, EC 2.7.1.76). Catalysed by deoxyadenosine/deoxycytidine kinase: LXD69_03695.
- dAMP <=> dADP. ATP + dAMP <=> ADP + dADP (R01547, EC 2.7.4.3). Catalysed by adenylate kinase: LXD69_01135.
- dAMP <=> Deoxyadenosine. dAMP + H2O <=> Deoxyadenosine + Orthophosphate (R02088, EC 3.1.3.5). Catalysed by 5'-nucleotidase: LXD69_11085; 5'/3'-nucleotidase: surE.
- Deoxyinosine <=> Hypoxanthine. Deoxyinosine + Orthophosphate <=> Hypoxanthine + 2-Deoxy-D-ribose 1-phosphate (R02748, EC 2.4.2.1). Catalysed by purine-nucleoside phosphorylase: LXD69_01895, LXD69_09350.
- AMP <=> Adenine. AMP + Diphosphate <=> Adenine + 5-Phospho-alpha-D-ribose 1-diphosphate (R00190, EC 2.4.2.7). Catalysed by adenine phosphoribosyltransferase: LXD69_10285.
- Adenosine <=> Adenine. Adenosine + Orthophosphate <=> Adenine + alpha-D-Ribose 1-phosphate (R01561, EC 2.4.2.1). Catalysed by purine-nucleoside phosphorylase: LXD69_01895, LXD69_09350.
- Xanthosine 5'-phosphate => Xanthosine. Xanthosine 5'-phosphate + H2O <=> Xanthosine + Orthophosphate (R02719, EC 3.1.3.5). Catalysed by 5'-nucleotidase: LXD69_11085; 5'/3'-nucleotidase: surE.
- Xanthosine <=> Xanthine. Xanthosine + Orthophosphate <=> Xanthine + alpha-D-Ribose 1-phosphate (R02297, EC 2.4.2.1). Catalysed by purine-nucleoside phosphorylase: LXD69_01895, LXD69_09350.
- dGTP => dGMP. dGTP + H2O <=> dGMP + Diphosphate (R01855, EC 3.6.1.-). Catalysed by XTP/dITP diphosphohydrolase: LXD69_17150.
- dGMP <=> Deoxyguanosine. dGMP + H2O <=> Deoxyguanosine + Orthophosphate (R01968, EC 3.1.3.5). Catalysed by 5'-nucleotidase: LXD69_11085; 5'/3'-nucleotidase: surE.
- dGMP <=> dGDP. ATP + dGMP <=> ADP + dGDP (R02090, EC 2.7.4.8). Catalysed by guanylate kinase: gmk.
- N6-Succino-2-amino-2'-deoxyadenylate => dZMP. N6-Succino-2-amino-2'-deoxyadenylate <=> dZMP + Fumarate (R12851, EC 4.3.2.2). Catalysed by adenylosuccinate lyase: purB.
- dZMP => dZDP. dZMP + ATP <=> dZDP + ADP (R12852, EC 2.7.4.8). Catalysed by guanylate kinase: gmk.
- dZDP => dZTP. dZDP + ATP <=> dZTP + ADP (R12853, EC 2.7.4.6). Catalysed by nucleoside-diphosphate kinase: LXD69_10510.
- Deoxyguanosine <=> Guanine. Deoxyguanosine + Orthophosphate <=> Guanine + 2-Deoxy-D-ribose 1-phosphate (R01969, EC 2.4.2.1). Catalysed by purine-nucleoside phosphorylase: LXD69_01895, LXD69_09350.
- dGTP => Deoxyguanosine. dGTP + H2O <=> Deoxyguanosine + Triphosphate (R01856, EC 3.1.5.1). Catalysed by dGTPase: dgt (LXD69_03800).
- GTP => Guanosine 3'-diphosphate 5'-triphosphate. ATP + GTP <=> AMP + Guanosine 3'-diphosphate 5'-triphosphate (R00429, EC 2.7.6.5). Catalysed by GTP diphosphokinase / guanosine-3',5'-bis(diphosphate) 3'-diphosphatase: LXD69_12315.
- Guanosine 3'-diphosphate 5'-triphosphate <=> Guanosine 3',5'-bis(diphosphate). Guanosine 3'-diphosphate 5'-triphosphate + H2O <=> Guanosine 3',5'-bis(diphosphate) + Orthophosphate (R03409, EC 3.6.1.11, 3.6.1.40). Catalysed by exopolyphosphatase / guanosine-5'-triphosphate,3'-diphosphate pyrophosphatase: LXD69_14095.
- Guanosine 3',5'-bis(diphosphate) <=> GDP. Guanosine 3',5'-bis(diphosphate) + H2O <=> GDP + Diphosphate (R00336, EC 3.1.7.2). Catalysed by GTP diphosphokinase / guanosine-3',5'-bis(diphosphate) 3'-diphosphatase: LXD69_12315.
- IDP <=> ITP. ATP + IDP <=> ADP + ITP (R00722, EC 2.7.4.6). Catalysed by nucleoside-diphosphate kinase: LXD69_10510.
- ITP => IMP. ITP + H2O <=> IMP + Diphosphate (R00720, EC 3.6.1.66). Catalysed by XTP/dITP diphosphohydrolase: LXD69_17150.
- alpha-D-Ribose 1-phosphate <=> D-Ribose 5-phosphate (R01057, EC 5.4.2.2). Catalysed by phosphoglucomutase: LXD69_09830.
- XTP => Xanthosine 5'-phosphate. XTP + H2O <=> Xanthosine 5'-phosphate + Diphosphate (R02720, EC 3.6.1.66). Catalysed by XTP/dITP diphosphohydrolase: LXD69_17150.
- dIDP <=> dITP. ATP + dIDP <=> ADP + dITP (R03530, EC 2.7.4.6). Catalysed by nucleoside-diphosphate kinase: LXD69_10510.
- dITP => 2'-Deoxyinosine 5'-phosphate. dITP + H2O <=> 2'-Deoxyinosine 5'-phosphate + Diphosphate (R03531, EC 3.6.1.66). Catalysed by XTP/dITP diphosphohydrolase: LXD69_17150.
- 3'-AMP => Adenosine. 3'-AMP + H2O <=> Adenosine + Orthophosphate (R01562, EC 3.1.3.6). Catalysed by 5'/3'-nucleotidase: surE.
- Guanosine 3'-phosphate => Guanosine. Guanosine 3'-phosphate + H2O <=> Guanosine + Orthophosphate (R02148, EC 3.1.3.6). Catalysed by 5'/3'-nucleotidase: surE.
- Sulfate => Adenylyl sulfate. ATP + Sulfate <=> Diphosphate + Adenylyl sulfate (R00529, EC 2.7.7.4). Catalysed by sulfate adenylyltransferase subunit 1: LXD69_00770, LXD69_03650; sulfate adenylyltransferase subunit 2: LXD69_00775, LXD69_03655.

## Modules complete in this genome
- De novo purine biosynthesis, PRPP + glutamine => IMP (M00048)
- Adenine ribonucleotide biosynthesis, IMP => ADP,ATP (M00049)
- Guanine ribonucleotide biosynthesis, IMP => GDP,GTP (M00050)
- Deoxyribonucleotide biosynthesis, ADP/GDP/CDP/UDP => dATP/dGTP/dCTP/dUTP (M00053)
- PRPP biosynthesis, ribose-5P => PRPP (M00005)
